L-lysine degradation via saccharopine pathway in Ascobolus immersus RN42

Class: Amino-acid degradation. Proteins placed by automatic annotation (unreviewed entries).

Other members. Genes: BJ508DRAFT_412757 (A0A3N4IDY9)
